# M569_02355 targets

Organism: Genlisea aurea
Source: PlantRegMap
Method: promoter scan with the factor's binding motif, no further support

Genes with the motif in their promoter (254):
M569_14004, M569_09953, M569_06635, M569_15883, M569_05837, M569_05834, M569_13991, M569_09627, M569_09155, M569_05064, M569_10222, M569_17431, M569_08564, M569_08714, M569_09111, M569_04803, M569_01312, M569_09883, M569_16050, M569_01579, M569_07640, M569_04397, M569_08986, M569_10815, M569_13447,
M569_13036, M569_13924, M569_04307, M569_15212, M569_04547, M569_11306, M569_12045, M569_14713, M569_16644, M569_04300, M569_17709, M569_03655, M569_06660, M569_09252, M569_05798, M569_02075, M569_14712, M569_10409, M569_09949, M569_17463, M569_07491, M569_09794, M569_05918, M569_00335, M569_09294,
M569_07090, M569_05790, M569_03919, M569_04546, M569_03328, M569_15306, M569_00876, M569_02797, M569_05863, M569_11841, M569_06819, M569_13046, M569_01791, M569_02342, M569_05901, M569_03835, M569_16899, M569_05058, M569_09413, M569_17662, M569_12804, M569_13821, M569_05520, M569_01220, M569_04114,
M569_17175, M569_11897, M569_02808, M569_08929, M569_06792, M569_12251, M569_10223, M569_00334, M569_11571, M569_15427, M569_00129, M569_09890, M569_16409, M569_13351, M569_15869, M569_07747, M569_09339, M569_08178, M569_00414, M569_04020, M569_14827, M569_06478, M569_16495, M569_09030, M569_01057,
M569_05604, M569_10614, M569_11318, M569_11136, M569_14940, M569_10212, M569_00415, M569_00520, M569_09834, M569_09465, M569_10184, M569_12919, M569_09582, M569_08491, M569_13475, M569_10479, M569_12587, M569_10027, M569_01637, M569_15747, M569_12030, M569_07693, M569_11646, M569_15930, M569_07799,
M569_11037, M569_07533, M569_10465, M569_08631, M569_15185, M569_04437, M569_04310, M569_08407, M569_13785, M569_11868, M569_02810, M569_05498, M569_13590, M569_09891, M569_10977, M569_10213, M569_10473, M569_03533, M569_10609, M569_15882, M569_06480, M569_10162, M569_03327, M569_14958, M569_17196,
M569_01123, M569_13992, M569_04505, M569_10244, M569_12642, M569_02355, M569_13603, M569_00411, M569_00174, M569_02914, M569_05853, M569_00801, M569_02096, M569_14246, M569_06048, M569_01250, M569_02910, M569_13657, M569_08804, M569_13186, M569_12469, M569_14458, M569_03607, M569_16417, M569_05509,
M569_06961, M569_02658, M569_08803, M569_09647, M569_15139, M569_13820, M569_13136, M569_14698, M569_03631, M569_01881, M569_02057, M569_13822, M569_16721, M569_15929, M569_15527, M569_01847, M569_15842, M569_09999, M569_00966, M569_12354, M569_00924, M569_00759, M569_17714, M569_11595, M569_05114,
M569_08775, M569_09991, M569_01373, M569_06210, M569_04646, M569_02314, M569_09694, M569_01058, M569_04647, M569_03936, M569_14018, M569_02547, M569_15924, M569_07226, M569_11088, M569_15832, M569_12040, M569_02819, M569_14934, M569_10730, M569_08966, M569_04033, M569_09676, M569_09646, M569_08484,
M569_09702, M569_04859, M569_07716, M569_14203, M569_09862, M569_01710, M569_00707, M569_10372, M569_12917, M569_15870, M569_10316, M569_04197, M569_06610, M569_07501, M569_16244, M569_05794, M569_15244, M569_11240, M569_08283, M569_16203, M569_00125, M569_09630, M569_14414, M569_04320, M569_06628,
M569_12468, M569_17576, M569_08267, M569_12731
